(R)-pantothenate biosynthesis in Ligilactobacillus salivarius UCC118

Class: Cofactor biosynthesis. Proteins placed by automatic annotation (unreviewed entries).

Sub-pathway: (R)-pantoate from 3-methyl-2-oxobutanoate
Step 2 of 2: 2-dehydropantoate 2-reductase (EC 1.1.1.169). Genes: apbA (LSL_1365, Q1WSF9)
  (R)-pantoate + NADP(+) = 2-dehydropantoate + NADPH + H(+) [RHEA:16233]
